Nitrate reduction (assimilation) in Arcobacter arenosus

Class: Nitrogen metabolism. Proteins placed by automatic annotation (unreviewed entries).

Member: nitrite reductase (cytochrome; ammonia-forming) (EC 1.7.2.2). Genes: nrfA (FDK22_12625, A0A5R8XZ98)
  6 Fe(III)-[cytochrome c] + NH4(+) + 2 H2O = 6 Fe(II)-[cytochrome c] + nitrite + 8 H(+) [RHEA:13089]
Other members. Genes: FDK22_06820 (A0A5R8Y2S5)
